AMP biosynthesis via de novo pathway in Planctopirus limnophila DSM 3776

Class: Purine metabolism. Proteins placed by automatic annotation (unreviewed entries).

Sub-pathway: AMP from IMP
Step 1 of 2: adenylosuccinate synthase (EC 6.3.4.4). Genes: purA (Plim_2072, D5SYW7)
  IMP + L-aspartate + GTP = N(6)-(1,2-dicarboxyethyl)-AMP + GDP + phosphate + 2 H(+) [RHEA:15753]
Step 2 of 2: adenylosuccinate lyase (EC 4.3.2.2). Genes: Plim_3831 (D5SX21)
  (2S)-2-[5-amino-1-(5-phospho-beta-D-ribosyl)imidazole-4-carboxamido]succinate = 5-amino-1-(5-phospho-beta-D-ribosyl)imidazole-4-carboxamide + fumarate [RHEA:23920]
  N(6)-(1,2-dicarboxyethyl)-AMP = fumarate + AMP [RHEA:16853]
